Organism: Rattus norvegicus

Receptors in cell-cell communication lists:
1. Itga2: listed by ConnectomeDB2025; inferred from the human pair; PMID 11359774
2. Lrp1 (Prolow-density lipoprotein receptor-related protein 1): listed by ConnectomeDB2025; inferred from the human pair; PMID 32694578, 32702237

Ligand: Mmp1
Protein name: Interstitial collagenase (Fragment)